A KEGG organism pathway
Organism: Leptospira interrogans serovar Copenhageni (Prokaryotes > Bacteria > Spirochaetota > Leptospira)
Derived from the reference map by orthology, which does not show that the pathway is active here.

Reactions
  Succinate + Quinone => Fumarate + Hydroquinone. Quinone + Succinate <=> Hydroquinone + Fumarate (R02164, EC 1.3.5.1). Catalysed by succinate dehydrogenase flavoprotein subunit: sdhA (LIC_12002); succinate dehydrogenase iron-sulfur subunit: sdhB (LIC_12003); succinate dehydrogenase cytochrome b subunit: sdhC (LIC_12001).
  Ubiquinone + NADH + H+ => Ubiquinol + NAD+. Ubiquinone + NADH + H+ + 4 H+ <=> Ubiquinol + NAD+ + 4 H+ (R11945, EC 7.1.1.2). Catalysed by NADH-quinone oxidoreductase subunit A: nuoA (LIC_12741); NADH-quinone oxidoreductase subunit B: nuoB (LIC_12742); NADH-quinone oxidoreductase subunit C: nuoC (LIC_12743); NADH-quinone oxidoreductase subunit D: nuoD2 (LIC_12744); NADH-quinone oxidoreductase subunit E: nuoE (LIC_12745); NADH-quinone oxidoreductase subunit F: nuoF (LIC_12746); NADH-quinone oxidoreductase subunit G: nuoG (LIC_10141); NADH-quinone oxidoreductase subunit H: nuoH (LIC_12747); NADH-quinone oxidoreductase subunit I: nuoI (LIC_10142); NADH-quinone oxidoreductase subunit J: nuoJ (LIC_12748); NADH-quinone oxidoreductase subunit K: nuoK (LIC_12749); NADH-quinone oxidoreductase subunit L: nuoL (LIC_12750); NADH-quinone oxidoreductase subunit M: nuoM (LIC_12751); NADH-quinone oxidoreductase subunit N: nuoN (LIC_12752).

Other genes on the map
  cyoE (LIC_10204): cytochrome C oxidase assembly protein [K02257; EC 2.5.1.141]
  ctaA (LIC_10205): cytochrome oxidase assembly protein [K02259; EC 1.17.99.9]
  cyoA (LIC_10208): cytochrome c oxidase polypeptide II [K02275; EC 7.1.1.9]
  cyoB (LIC_10209): cytochrome c oxidase polypeptide I [K02274; EC 7.1.1.9]
  cyoC (LIC_10210): cytochrome/quinol oxidase subunit 3 [K02276; EC 7.1.1.9]
  ppk (LIC_10719): polyphosphate kinase [K00937; EC 2.7.4.1]
  atpB (LIC_11237): ATP synthase A chain [K02108]
  atpE (LIC_11238): ATP synthase C chain [K02110]
  atpF (LIC_11239): ATP synthase B chain [K02109]
  atpH (LIC_11240): ATP synthase delta chain [K02113]
  atpA (LIC_11241): ATP synthase alpha chain [K02111; EC 7.1.2.2, 7.2.2.1]
  atpG (LIC_11242): ATP synthase gamma chain [K02115]
  atpD (LIC_11243): ATP synthase beta chain [K02112; EC 7.1.2.2, 7.2.2.1]
  atpC (LIC_11244): ATP synthase epsilon chain [K02114]
  LIC_13214: cytochrome c oxidase subunit IV [K02277; EC 7.1.1.9]
  ppa (LIC_13223): inorganic pyrophosphatase [K01507; EC 3.6.1.1]
  ndh (LIC_20028): NADH dehydrogenase [K03885; EC 1.6.5.9]

Compounds on the reference map, across all species
H2O; ATP; NAD+; NADH; Oxygen; ADP; Orthophosphate; Diphosphate; Succinate; H+; Fumarate; Triphosphate

This pathway is Oxidative phosphorylation - Leptospira interrogans serovar Copenhageni.
KEGG pathway lic00190
Class: Metabolism > Energy metabolism

Modules complete in this genome
  NADH:quinone oxidoreductase, prokaryotes (M00144)
  Cytochrome c oxidase, prokaryotes (M00155)
  F-type ATPase, prokaryotes and chloroplasts (M00157)
